Methylglyoxal Metabolism in Crocinitomix catalasitica ATCC 23190
Subsystem of EMBL GEMs Crocinitomix catalasitica ATCC 23190, a genome-scale metabolic model of Crocinitomix catalasitica ATCC 23190. It holds 3 reactions and 5 genes.
The model file names no subsystems; reactions are grouped by the subsystem or pathway that their identifiers have in BiGG, VMH, KEGG or MetaCyc, so a group may be only a fragment of its pathway.

1. Hydroxyacylglutathione hydrolase, EC 3.1.2.6
   H2O + (R)-S-Lactoylglutathione → Reduced glutathione + H+ + D-Lactate  (cytosol)
   Genes: WP_027421050.1 or WP_035842961.1

2. Methylglyoxal synthase, EC 4.2.3.3
   Dihydroxyacetone phosphate → Methylglyoxal + Phosphate  (cytosol)
   Genes: WP_027419973.1 or WP_051568498.1 (can also be spontaneous)

3. L-Lactaldehyde:NADP+ 1-oxidoreductase, EC 1.2.1.49
   H+ + Methylglyoxal + NADPH → L-Lactaldehyde + NADP+  (cytosol)
   Genes: WP_027418883.1